RNA processing > pre-mRNA splicing > U2-type-intron-specific major spliceosome > U1 small nuclear ribonucleoprotein particle (snRNP) > accessory protein activities
Trochodendron aralioides, MapMan bin assignment (PLAZA 5.0)

Identifier: 16.2.1.1.5
Parent bin: RNA processing > pre-mRNA splicing > U2-type-intron-specific major spliceosome > U1 small nuclear ribonucleoprotein particle (snRNP)
Child terms with annotated genes: RNA processing > pre-mRNA splicing > U2-type-intron-specific major spliceosome > U1 small nuclear ribonucleoprotein particle (snRNP) > accessory protein activities > pre-mRNA splicing factor (RBM25) (3); RNA processing > pre-mRNA splicing > U2-type-intron-specific major spliceosome > U1 small nuclear ribonucleoprotein particle (snRNP) > accessory protein activities > pre-mRNA-processing protein (LUC7) (4); RNA processing > pre-mRNA splicing > U2-type-intron-specific major spliceosome > U1 small nuclear ribonucleoprotein particle (snRNP) > accessory protein activities > pre-mRNA-processing protein (PRP39) (3); RNA processing > pre-mRNA splicing > U2-type-intron-specific major spliceosome > U1 small nuclear ribonucleoprotein particle (snRNP) > accessory protein activities > pre-mRNA-processing protein (PRP40A/B) (2); RNA processing > pre-mRNA splicing > U2-type-intron-specific major spliceosome > U1 small nuclear ribonucleoprotein particle (snRNP) > accessory protein activities > pre-mRNA-processing protein (PRP40C) (1)

RNA processing > pre-mRNA splicing > U2-type-intron-specific major spliceosome > U1 small nuclear ribonucleoprotein particle (snRNP) > accessory protein activities > pre-mRNA splicing factor (RBM25) (3):
TAR374G0217, TAR622G0484, TAR629G1177

RNA processing > pre-mRNA splicing > U2-type-intron-specific major spliceosome > U1 small nuclear ribonucleoprotein particle (snRNP) > accessory protein activities > pre-mRNA-processing protein (LUC7) (4):
TAR362G0304, TAR374G0653, TAR375G0291, TAR633G1708

RNA processing > pre-mRNA splicing > U2-type-intron-specific major spliceosome > U1 small nuclear ribonucleoprotein particle (snRNP) > accessory protein activities > pre-mRNA-processing protein (PRP39) (3):
TAR636G1664 TAR365G0294 TAR626G0454

RNA processing > pre-mRNA splicing > U2-type-intron-specific major spliceosome > U1 small nuclear ribonucleoprotein particle (snRNP) > accessory protein activities > pre-mRNA-processing protein (PRP40A/B) (2):
- TAR625G1475
- TAR381G0254

RNA processing > pre-mRNA splicing > U2-type-intron-specific major spliceosome > U1 small nuclear ribonucleoprotein particle (snRNP) > accessory protein activities > pre-mRNA-processing protein (PRP40C) (1):
- TAR371G1124
